One subsystem of AGORA2 Treponema medium ATCC 700293, a genome-scale metabolic model of Treponema medium ATCC 700293, version 2.01: 11 reactions and 18 genes.

reaction | equation | compartment | EC | gene rule | PMID
aspartate carbamoyltransferase | L-aspartate + Carbamoyl phosphate => N-Carbamoyl-L-aspartate + proton + hydrogenphosphate | cytosol | 2.1.3.2 | HMPREF9195_RS02360 or HMPREF9195_RS02365 | -
Dihydroorotase | (S)-dihydroorotate + Water <=> N-Carbamoyl-L-aspartate + proton | cytosol | 3.5.2.3 | HMPREF9195_RS02385 | -
CTP Synthase (Glutamine) | ATP + L-glutamine + Water + UTP => ADP + CTP + L-glutamate + 2 proton + hydrogenphosphate | cytosol | 6.3.4.2 | HMPREF9195_RS08870 | -
dihydoorotic acid dehydrogenase (quinone8) | (S)-dihydroorotate + Ubiquinone-8 => Orotate + Ubiquinol-8 | cytosol | 1.3.5.2 | HMPREF9195_RS02375 and HMPREF9195_RS02370 | -
Orotidine-5-phosphate pyrophosphate phosphoribosyltransferase | Orotate + 5-Phospho-alpha-D-ribose 1-diphosphate => Orotidine 5-phosphate + Diphosphate | cytosol | 2.4.2.10 | HMPREF9195_RS02390 | -
Orotidine-5-Phosphate Decarboxylase | proton + Orotidine 5-phosphate => Carbon dioxide + UMP | cytosol | 4.1.1.23 | HMPREF9195_RS02380 | -
dihydroorotic acid (menaquinone-8) | (S)-dihydroorotate + Menaquinone 8 => Menaquinol 8 + Orotate | cytosol | 1.3.5.2 | HMPREF9195_RS02375 and HMPREF9195_RS02370 | -
Uridine Kinase (ATP:Uridine) | ATP + Uridine => ADP + proton + UMP | cytosol | 2.7.1.213, 2.7.1.48 | HMPREF9195_RS11285 | -
uridine kinase (GTP:Uridine) | GTP + Uridine => GDP + proton + UMP | cytosol | 2.7.1.48 | HMPREF9195_RS11285 | -
uridine kinase (ITP:Uridine) | ITP(3-) + Uridine => proton + IDP(3-) + UMP | cytosol | 2.7.1.48 | HMPREF9195_RS11285 | -
yUMP synthetase | alpha-D-Ribose 5-phosphate + uracil <=> Water + Pseudouridine 5-phosphate | cytosol | 4.2.1.70 | (HMPREF9195_RS09120 and HMPREF9195_RS00270) or (HMPREF9195_RS07600 and (HMPREF9195_RS04915 or HMPREF9195_RS06420 or HMPREF9195_RS11405 or HMPREF9195_RS02035) and unknown gene and HMPREF9195_RS11645 and HMPREF9195_RS00150 and unknown gene) | -

Subsystem: Pyrimidine synthesis